Glutathione biosynthesis in Vreelandella zhuhanensis

Class: Sulfur metabolism. Proteins placed by automatic annotation (unreviewed entries).

Sub-pathway: glutathione from L-cysteine and L-glutamate
Step 1 of 2: glutamate--cysteine ligase (EC 6.3.2.2). Genes: gshA (GPM19_05555, A0A7X3GZE0)
  L-cysteine + L-glutamate + ATP = gamma-L-glutamyl-L-cysteine + ADP + phosphate + H(+) [RHEA:13285]
Step 2 of 2: glutathione synthase (EC 6.3.2.3). Genes: gshB (GPM19_13300, A0A7X3H267)
  gamma-L-glutamyl-L-cysteine + glycine + ATP = glutathione + ADP + phosphate + H(+) [RHEA:13557]
